LPS lipid A biosynthesis in Deinococcus marmoris

Class: Bacterial outer membrane biogenesis. Proteins placed by automatic annotation (unreviewed entries).

Member: UDP-N-acetylglucosamine diphosphorylase (EC 2.7.7.23); glucosamine-1-phosphate N-acetyltransferase (EC 2.3.1.157). Genes: glmU (BOO71_0008923, A0A1U7NWV9)
  N-acetyl-alpha-D-glucosamine 1-phosphate + UTP + H(+) = UDP-N-acetyl-alpha-D-glucosamine + diphosphate [RHEA:13509]
  alpha-D-glucosamine 1-phosphate + acetyl-CoA = N-acetyl-alpha-D-glucosamine 1-phosphate + CoA + H(+) [RHEA:13725]
